A KEGG organism pathway
Organism: Methanolobus mangrovi (Prokaryotes > Archaea > Methanobacteriota > Methanolobus)
Projected from a reference pathway through KEGG orthologs, so not all of it need apply to this organism.

[Reactions]
(Z)-But-2-ene-1,2,3-tricarboxylate <=> (2S,3R)-3-Hydroxybutane-1,2,3-tricarboxylate. (2S,3R)-3-Hydroxybutane-1,2,3-tricarboxylate <=> (Z)-But-2-ene-1,2,3-tricarboxylate + H2O (R04425, EC 4.2.1.99). Catalysed by aconitate hydratase A / 2-methylisocitrate dehydratase: acnA (RE476_05055).
Propanoyl-CoA <=> Propionyladenylate. Propionyladenylate + CoA <=> AMP + Propanoyl-CoA (R00926, EC 6.2.1.1). Catalysed by acetyl-CoA synthetase: RE476_03220, acs (RE476_07550), RE476_09255, acs (RE476_10700).
Propionyladenylate <=> Propanoate. ATP + Propanoate <=> Diphosphate + Propionyladenylate (R01354, EC 6.2.1.1). Catalysed by acetyl-CoA synthetase: RE476_03220, acs, RE476_09255.
Propanoate <=> Propanoyl-CoA. ATP + Propanoate + CoA <=> ADP + Orthophosphate + Propanoyl-CoA (R00920, EC 6.2.1.13). Catalysed by acetate---CoA ligase (ADP-forming) subunit alpha: RE476_09265; acetate---CoA ligase (ADP-forming) subunit beta: RE476_09260; acetate---CoA ligase (ADP-forming): RE476_07560.
Propanoyl-CoA => 2-Oxobutanoate. 2 Oxidized ferredoxin + 2-Oxobutanoate + CoA <=> 2 Reduced ferredoxin + Propanoyl-CoA + CO2 + 2 H+ (R01199, EC 1.2.7.1). Catalysed by pyruvate ferredoxin oxidoreductase alpha subunit: RE476_09275, porA (RE476_10250); pyruvate ferredoxin oxidoreductase beta subunit: RE476_09270, porB (RE476_10245); pyruvate ferredoxin oxidoreductase delta subunit: porD (RE476_10255); pyruvate ferredoxin oxidoreductase gamma subunit: RE476_09280, RE476_10260.

[Compounds on the reference map, across all species]
Acetyl-CoA; Oxaloacetate; Succinate; Thiamin diphosphate; Malonyl-CoA; Succinyl-CoA; beta-Alanine; Propanoyl-CoA; 2-Oxobutanoate; Glycerone phosphate; Propanoate; (S)-Lactate; 3-Oxopropanoate; (S)-Lactaldehyde; Propanal; Acrylic acid; Methylglyoxal; Propane-1,2-diol; (S)-Methylmalonyl-CoA; Propynoate; Lactoyl-CoA; Propenoyl-CoA; 3-Hydroxypropanoate; (R)-Methylmalonyl-CoA; Methylmalonate; 2-Methylcitrate; beta-Alanyl-CoA; Propanoyl phosphate; (Z)-But-2-ene-1,2,3-tricarboxylate; (2S,3R)-3-Hydroxybutane-1,2,3-tricarboxylate; Hydroxyacetone; 3-Hydroxypropionyl-CoA; Propane-1-ol; Propionyladenylate; 2-Hydroxybutanoic acid; 3-Oxopropionyl-CoA; (S)-Methylmalonate semialdehyde; Enzyme N6-(lipoyl)lysine; Enzyme N6-(dihydrolipoyl)lysine; 2-(alpha-Hydroxypropyl)thiamine diphosphate; Enzyme N6-(S-propyldihydrolipoyl)lysine; 2-Methyl-trans-aconitate

The pathway described above: Propanoate metabolism - Methanolobus mangrovi
KEGG pathway mmav00640
Class: Metabolism > Carbohydrate metabolism

[Related pathways]
Glycolysis / Gluconeogenesis; Citrate cycle (TCA cycle); Glycine, serine and threonine metabolism; Cysteine and methionine metabolism; Valine, leucine and isoleucine degradation; beta-Alanine metabolism; Pyruvate metabolism; C5-Branched dibasic acid metabolism; Pantothenate and CoA biosynthesis
